# Butanoate metabolism - Pengzhenrongella phosphoraccumulans
KEGG pathway pphp00650
Organism: Pengzhenrongella phosphoraccumulans (Prokaryotes > Bacteria > Actinomycetota > Pengzhenrongella)
The steps and any description are KEGG's general ones. This genome's genes are matched to them by orthology.
Class: Metabolism > Carbohydrate metabolism

## GABA (gamma-Aminobutyrate) shunt (module M00027, complete in this genome)
(1) L-Glutamate => 4-Aminobutanoate. L-Glutamate <=> 4-Aminobutanoate + CO2 (R00261, EC 4.1.1.15). Catalysed by glutamate decarboxylase: VTA80_03380.
(2) 4-Aminobutanoate <=> Succinate semialdehyde. 4-Aminobutanoate + 2-Oxoglutarate <=> Succinate semialdehyde + L-Glutamate (R01648, EC 2.6.1.19). Catalysed by 4-aminobutyrate aminotransferase / (S)-3-amino-2-methylpropionate transaminase / 5-aminovalerate transaminase: gabT (VTA80_17385).
(3) Succinate semialdehyde => Succinate. Succinate semialdehyde + NAD+ + H2O <=> Succinate + NADH + H+ (R00713, EC 1.2.1.16). Catalysed by succinate-semialdehyde dehydrogenase / glutarate-semialdehyde dehydrogenase: VTA80_09740, VTA80_12645, VTA80_17510. Alternatively: Succinate semialdehyde + NADP+ + H2O <=> Succinate + NADPH + H+ (R00714, EC 1.2.1.16, 1.2.1.79). Catalysed by succinate-semialdehyde dehydrogenase / glutarate-semialdehyde dehydrogenase: VTA80_09740, VTA80_12645, VTA80_17510.

## Further reactions
  Acetyl-CoA <=> Acetoacetyl-CoA. 2 Acetyl-CoA <=> CoA + Acetoacetyl-CoA (R00238, EC 2.3.1.9). Catalysed by acetyl-CoA C-acetyltransferase: VTA80_02280, VTA80_04330, VTA80_07830.
  Succinate <=> Fumarate. Quinone + Succinate <=> Hydroquinone + Fumarate (R02164, EC 1.3.5.1). Catalysed by succinate dehydrogenase flavoprotein subunit: sdhA (VTA80_04980); succinate dehydrogenase iron-sulfur subunit: VTA80_04985; succinate dehydrogenase cytochrome b subunit: sdhC (VTA80_04970), VTA80_13305, VTA80_13310; succinate dehydrogenase membrane anchor subunit: VTA80_04975.
  Pyruvate => Acetyl-CoA. Acetyl-CoA + Formate <=> CoA + Pyruvate (R00212, EC 2.3.1.54). Catalysed by formate C-acetyltransferase: pflB (VTA80_02210).
  Pyruvate => (S)-2-Acetolactate. (S)-2-Acetolactate + CO2 <=> 2 Pyruvate (R00226, EC 2.2.1.6). Catalysed by acetolactate synthase I/II/III large subunit: VTA80_04105; acetolactate synthase I/III small subunit: ilvN (VTA80_04100).
  (R)-Acetoin <=> (R,R)-Butane-2,3-diol. (R,R)-Butane-2,3-diol + NAD+ <=> (R)-Acetoin + NADH + H+ (R02946, EC 1.1.1.4). Catalysed by (R,R)-butanediol dehydrogenase / meso-butanediol dehydrogenase / diacetyl reductase: VTA80_20125.
  Diacetyl => (R)-Acetoin. (R)-Acetoin + NAD+ <=> Diacetyl + NADH + H+ (R02855, EC 1.1.1.303). Catalysed by (R,R)-butanediol dehydrogenase / meso-butanediol dehydrogenase / diacetyl reductase: VTA80_20125.
  Pyruvate => Acetyl-CoA. 2 Reduced ferredoxin + Acetyl-CoA + CO2 + 2 H+ <=> 2 Oxidized ferredoxin + Pyruvate + CoA (R01196, EC 1.2.7.1). Catalysed by pyruvate ferredoxin oxidoreductase alpha subunit: VTA80_13760; pyruvate ferredoxin oxidoreductase beta subunit: VTA80_13765; pyruvate ferredoxin oxidoreductase gamma subunit: VTA80_13755.
  Butanal => Butanoyl-CoA. Butanal + CoA + NAD+ <=> Butanoyl-CoA + NADH + H+ (R01172, EC 1.2.1.10). Catalysed by acetaldehyde dehydrogenase / alcohol dehydrogenase: adhE (VTA80_04805).
  Butanoyl-CoA => Crotonoyl-CoA. Butanoyl-CoA + FAD <=> FADH2 + Crotonoyl-CoA (R01175, EC 1.3.8.1). Catalysed by butyryl-CoA dehydrogenase: VTA80_04315.
  (S)-3-Hydroxybutanoyl-CoA <=> Acetoacetyl-CoA. (S)-3-Hydroxybutanoyl-CoA + NADP+ <=> Acetoacetyl-CoA + NADPH + H+ (R01976, EC 1.1.1.157). Catalysed by 3-hydroxybutyryl-CoA dehydrogenase: VTA80_13245.
  (R)-3-Hydroxybutanoyl-CoA <=> Crotonoyl-CoA. (R)-3-Hydroxybutanoyl-CoA <=> Crotonoyl-CoA + H2O (R03027, EC 4.2.1.55). Catalysed by 3-hydroxybutyryl-CoA dehydratase: VTA80_04310.
  meso-2,3-Butanediol <=> (S)-Acetoin. meso-2,3-Butanediol + NAD+ <=> (S)-Acetoin + NADH + H+ (R10504, EC 1.1.1.-). Catalysed by (R,R)-butanediol dehydrogenase / meso-butanediol dehydrogenase / diacetyl reductase: VTA80_20125.

## Other genes on the map
  VTA80_01575: CoA transferase subunit
  VTA80_01580: 3-oxoacid CoA-transferase subunit
  VTA80_21260: CoA transferase subunit
  VTA80_21255: 3-oxoacid CoA-transferase subunit
  VTA80_21990

## Modules complete in this genome
  GABA (gamma-Aminobutyrate) shunt (M00027)
